A KEGG organism pathway
Organism: Brevibacillus borstelensis (Prokaryotes > Bacteria > Bacilli > Brevibacillus)
Genes are placed on KEGG's reference pathway by orthology. The organism may not use every step.
Only part of this genome's gene assignments is listed here.

## Reaction sequence 1 (genes listed for only part of it)
(1) alpha-D-Glucose => alpha-D-Glucose 6-phosphate. ATP + alpha-D-Glucose <=> ADP + alpha-D-Glucose 6-phosphate (R01786, EC 2.7.1.2). Catalysed by glucokinase: RFB14_22445.
(2) alpha-D-Glucose 6-phosphate <=> D-Fructose 6-phosphate. Reaction R13199.
(3) D-Fructose 6-phosphate => D-Fructose 1,6-bisphosphate. ATP + D-Fructose 6-phosphate <=> ADP + D-Fructose 1,6-bisphosphate (R00756, EC 2.7.1.11). Catalysed by 6-phosphofructokinase 1: pfkA (RFB14_19365).
(4) D-Fructose 1,6-bisphosphate <=> Glycerone phosphate + D-Glyceraldehyde 3-phosphate (R01068, EC 4.1.2.13). Catalysed by fructose-bisphosphate aldolase, class II: fba (RFB14_01670).
(5) Glycerone phosphate <=> D-Glyceraldehyde 3-phosphate. D-Glyceraldehyde 3-phosphate <=> Glycerone phosphate (R01015, EC 5.3.1.1). Catalysed by triosephosphate isomerase (TIM): tpiA (RFB14_02830).
(6) D-Glyceraldehyde 3-phosphate <=> 3-Phospho-D-glyceroyl phosphate. D-Glyceraldehyde 3-phosphate + Orthophosphate + NAD+ <=> 3-Phospho-D-glyceroyl phosphate + NADH + H+ (R01061, EC 1.2.1.12). Catalysed by glyceraldehyde 3-phosphate dehydrogenase (phosphorylating): gap (RFB14_02820).
(7) 3-Phospho-D-glyceroyl phosphate <=> 3-Phospho-D-glycerate. Reaction R01512.
(8) 3-Phospho-D-glycerate <=> 2-Phospho-D-glycerate. 2-Phospho-D-glycerate <=> 3-Phospho-D-glycerate (R01518, EC 5.4.2.12). Catalysed by 2,3-bisphosphoglycerate-independent phosphoglycerate mutase: gpmI (RFB14_02835).
(9) 2-Phospho-D-glycerate <=> Phosphoenolpyruvate. 2-Phospho-D-glycerate <=> Phosphoenolpyruvate + H2O (R00658, EC 4.2.1.11). Catalysed by enolase 1/2/3: eno (RFB14_02840).
(10) Phosphoenolpyruvate => Pyruvate. ATP + Pyruvate <=> ADP + Phosphoenolpyruvate (R00200, EC 2.7.1.40). Catalysed by pyruvate kinase: pyk (RFB14_19360).

## Reaction sequence 2 (genes listed for only part of it)
(1) Oxaloacetate => Phosphoenolpyruvate. ATP + Oxaloacetate <=> ADP + Phosphoenolpyruvate + CO2 (R00341, EC 4.1.1.49). Catalysed by phosphoenolpyruvate carboxykinase (ATP): pckA (RFB14_04680).
(2) Phosphoenolpyruvate <=> 2-Phospho-D-glycerate. Reaction R00658 (eno), as in step 9 of reaction sequence 1.
(3) 2-Phospho-D-glycerate <=> 3-Phospho-D-glycerate. Reaction R01518 (gpmI), as in step 8 of reaction sequence 1.
(4) 3-Phospho-D-glycerate <=> 3-Phospho-D-glyceroyl phosphate. Reaction R01512.
(5) 3-Phospho-D-glyceroyl phosphate <=> D-Glyceraldehyde 3-phosphate. Reaction R01061 (gap), as in step 6 of reaction sequence 1.
(6) D-Glyceraldehyde 3-phosphate <=> Glycerone phosphate. Reaction R01015 (tpiA), as in step 5 of reaction sequence 1.
(7) Glycerone phosphate + D-Glyceraldehyde 3-phosphate <=> D-Fructose 1,6-bisphosphate. Reaction R01068 (fba), as in step 4 of reaction sequence 1.
(8) D-Fructose 1,6-bisphosphate => D-Fructose 6-phosphate. D-Fructose 1,6-bisphosphate + H2O <=> D-Fructose 6-phosphate + Orthophosphate (R00762, EC 3.1.3.11). Catalysed by fructose-1,6-bisphosphatase II: glpX (RFB14_01685), glpX (RFB14_04975).

## Further reactions
- Pyruvate + Thiamin diphosphate => 2-(alpha-Hydroxyethyl)thiamine diphosphate. Pyruvate + Thiamin diphosphate <=> 2-(alpha-Hydroxyethyl)thiamine diphosphate + CO2 (R00014, EC 1.2.4.1). Catalysed by pyruvate dehydrogenase E1 component subunit alpha: pdhA (RFB14_11860).
- 2-(alpha-Hydroxyethyl)thiamine diphosphate + Enzyme N6-(lipoyl)lysine <=> [Dihydrolipoyllysine-residue acetyltransferase] S-acetyldihydrolipoyllysine + Thiamin diphosphate (R03270, EC 1.2.4.1). Catalysed by pyruvate dehydrogenase E1 component subunit alpha: pdhA.
- [Dihydrolipoyllysine-residue acetyltransferase] S-acetyldihydrolipoyllysine <=> Acetyl-CoA + Enzyme N6-(dihydrolipoyl)lysine. Acetyl-CoA + Enzyme N6-(dihydrolipoyl)lysine <=> CoA + [Dihydrolipoyllysine-residue acetyltransferase] S-acetyldihydrolipoyllysine (R02569, EC 2.3.1.12). Catalysed by pyruvate dehydrogenase E2 component (dihydrolipoyllysine-residue acetyltransferase): RFB14_11870.
- Enzyme N6-(dihydrolipoyl)lysine <=> Enzyme N6-(lipoyl)lysine. Enzyme N6-(dihydrolipoyl)lysine + NAD+ <=> Enzyme N6-(lipoyl)lysine + NADH + H+ (R07618, EC 1.8.1.4). Catalysed by dihydrolipoyl dehydrogenase: lpdA (RFB14_00700), lpdA (RFB14_11875), lpdA (RFB14_15205).
- beta-D-Glucose => beta-D-Glucose 6-phosphate. ATP + beta-D-Glucose <=> ADP + beta-D-Glucose 6-phosphate (R01600, EC 2.7.1.2). Catalysed by glucokinase: RFB14_22445.
- Acetaldehyde <=> Acetate. Acetaldehyde + NADP+ + H2O <=> Acetate + NADPH + H+ (R00711, EC 1.2.1.-). Catalysed by aldehyde dehydrogenase: RFB14_04105.
- Ethanol <=> Acetaldehyde. Ethanol + NAD+ <=> Acetaldehyde + NADH + H+ (R00754, EC 1.1.1.1). Catalysed by S-(hydroxymethyl)glutathione dehydrogenase / alcohol dehydrogenase: RFB14_13290; alcohol dehydrogenase, propanol-preferring: adhP (RFB14_04100).

This pathway is Glycolysis / Gluconeogenesis - Brevibacillus borstelensis.
KEGG pathway bbor00010
Class: Metabolism > Carbohydrate metabolism

## Modules complete in this genome
- Glycolysis, core module involving three-carbon compounds (M00002)
- Gluconeogenesis, oxaloacetate => fructose-6P (M00003)
- Glycolysis (Embden-Meyerhof pathway), glucose => pyruvate (M00001)
